Organism: Erigeron canadensis
Source: MapMan bin assignment (PLAZA 5.0)

Genes assigned to this bin (1):
- ECA232G1287

MapMan bin: Protein biosynthesis > organelle machinery > plastidial ribosome > large ribosomal subunit proteome > component psRPL10 or mtRPL10
Identifier: 17.7.2.1.8
Parent bin: Protein biosynthesis > organelle machinery > plastidial ribosome > large ribosomal subunit proteome
